Lipoprotein biosynthesis (diacylglyceryl transfer) in Rubidibacter lacunae KORDI 51-2

Class: Protein modification. Proteins placed by automatic annotation (unreviewed entries).

Member: phosphatidylglycerol--prolipoprotein diacylglyceryl transferase (EC 2.5.1.145). Genes: lgt (KR51_00004880, U5DQ86)
  L-cysteinyl-[prolipoprotein] + a 1,2-diacyl-sn-glycero-3-phospho-(1'-sn-glycerol) = an S-1,2-diacyl-sn-glyceryl-L-cysteinyl-[prolipoprotein] + sn-glycerol 1-phosphate + H(+) [RHEA:56712]
